UDP-N-acetyl-alpha-D-glucosamine biosynthesis in Roseitalea porphyridii

Class: Nucleotide-sugar biosynthesis. Proteins placed by automatic annotation (unreviewed entries).

Sub-pathway: UDP-N-acetyl-alpha-D-glucosamine from N-acetyl-alpha-D-glucosamine 1-phosphate
Step 1 of 1: UDP-N-acetylglucosamine diphosphorylase (EC 2.7.7.23); glucosamine-1-phosphate N-acetyltransferase (EC 2.3.1.157). Genes: glmU (E0E05_09280, A0A4P6V047)
  N-acetyl-alpha-D-glucosamine 1-phosphate + UTP + H(+) = UDP-N-acetyl-alpha-D-glucosamine + diphosphate [RHEA:13509]
  alpha-D-glucosamine 1-phosphate + acetyl-CoA = N-acetyl-alpha-D-glucosamine 1-phosphate + CoA + H(+) [RHEA:13725]
